A KEGG organism pathway
Organism: Pseudomonas kielensis (Prokaryotes > Bacteria > other Gammaproteobacteria > Pseudomonas)
Projected from a reference pathway through KEGG orthologs, so not all of it need apply to this organism.

[Genes]
  Q1W70_00465: 3'-5' exonuclease [K02342; EC 2.7.7.7]
  Q1W70_12560: 3'-5' exonuclease [K02342; EC 2.7.7.7]
  Q1W70_13840: 3'-5' exonuclease [K02342; EC 2.7.7.7]
  dnaQ (Q1W70_24405): DNA polymerase III subunit epsilon [K02342; EC 2.7.7.7]
  dnaE (Q1W70_04720): DNA polymerase III subunit alpha [K02337; EC 2.7.7.7]
  dnaX (Q1W70_19240): DNA polymerase III subunit gamma/tau [K02343; EC 2.7.7.7]
  Q1W70_02165: DNA polymerase III subunit delta' [K02341; EC 2.7.7.7]
  holA (Q1W70_13695): DNA polymerase III subunit delta [K02340; EC 2.7.7.7]
  Q1W70_05280: DNA polymerase III subunit chi [K02339; EC 2.7.7.7]
  dnaN (Q1W70_10050): DNA polymerase III subunit beta [K02338; EC 2.7.7.7]
  dnaB (Q1W70_07560): replicative DNA helicase [K02314; EC 5.6.2.3]
  dnaG (Q1W70_12775): DNA primase [K02316; EC 2.7.7.101]
  Q1W70_13305: single-stranded DNA-binding protein [K03111]
  rnhA (Q1W70_24455): ribonuclease HI [K03469; EC 3.1.26.4]
  rnhB (Q1W70_04725): ribonuclease HII [K03470; EC 3.1.26.4]
  polA (Q1W70_09685): DNA polymerase I [K02335; EC 2.7.7.7]
  ligB (Q1W70_12160): NAD-dependent DNA ligase LigB [K01972; EC 6.5.1.2]
  ligA (Q1W70_19210): NAD-dependent DNA ligase LigA [K01972; EC 6.5.1.2]

The pathway described above: DNA replication - Pseudomonas kielensis
KEGG pathway pkj03030
Class: Genetic Information Processing > Replication and repair
